Pathway: Inositol phosphate metabolism - Methylobacterium indicum
KEGG pathway mind00562
Organism: Methylobacterium indicum (Prokaryotes > Bacteria > Alphaproteobacteria > Methylobacterium)
Projected from a reference pathway through KEGG orthologs, so not all of it need apply to this organism.
Class: Metabolism > Carbohydrate metabolism

[Reactions]
- 1D-myo-Inositol 3-phosphate => myo-Inositol. 1D-myo-Inositol 3-phosphate + H2O <=> myo-Inositol + Orthophosphate (R01187, EC 3.1.3.25). Catalysed by myo-inositol-1(or 4)-monophosphatase: mvi_57790, mvi_60120, mvi_38390.
- Inositol 1-phosphate => myo-Inositol. Inositol 1-phosphate + H2O <=> myo-Inositol + Orthophosphate (R01185, EC 3.1.3.25). Catalysed by myo-inositol-1(or 4)-monophosphatase: mvi_57790, mvi_60120, mvi_38390.
- 3-Oxopropanoate => Acetyl-CoA. 3-Oxopropanoate + CoA + NAD+ <=> Acetyl-CoA + CO2 + NADH + H+ (R00705, EC 1.2.1.18, 1.2.1.27). Catalysed by malonate-semialdehyde dehydrogenase (acetylating) / methylmalonate-semialdehyde dehydrogenase: mmsA (mvi_04890), mvi_34550.
- 3-Oxopropanoate => Acetyl-CoA. 3-Oxopropanoate + CoA + NADP+ <=> Acetyl-CoA + CO2 + NADPH + H+ (R00706, EC 1.2.1.18). Catalysed by malonate-semialdehyde dehydrogenase (acetylating) / methylmalonate-semialdehyde dehydrogenase: mmsA, mvi_34550.
- Glycerone phosphate => D-Glyceraldehyde 3-phosphate. D-Glyceraldehyde 3-phosphate <=> Glycerone phosphate (R01015, EC 5.3.1.1). Catalysed by triosephosphate isomerase (TIM): tpiA (mvi_50500).
- myo-Inositol 4-phosphate => myo-Inositol. myo-Inositol 4-phosphate + H2O <=> myo-Inositol + Orthophosphate (R01186, EC 3.1.3.25). Catalysed by myo-inositol-1(or 4)-monophosphatase: mvi_57790, mvi_60120, mvi_38390.
- D-Glucose 6-phosphate <=> 1D-myo-Inositol 3-phosphate (R07324, EC 5.5.1.4). Catalysed by myo-inositol-1-phosphate synthase: mvi_03040.
